A KEGG organism pathway
Organism: Glutamicibacter nicotianae (Prokaryotes > Bacteria > Actinomycetota > Glutamicibacter)
Projected from a reference pathway through KEGG orthologs, so not all of it need apply to this organism.

[Reaction sequence 1 (genes listed for only part of it)]
1. Chorismate <=> Isochorismate (R01717, EC 5.4.4.2). Catalysed by menaquinone-specific isochorismate synthase: QQS42_12265.
2. Isochorismate => 2-Succinyl-5-enolpyruvyl-6-hydroxy-3-cyclohexene-1-carboxylate. Isochorismate + 2-Oxoglutarate <=> 2-Succinyl-5-enolpyruvyl-6-hydroxy-3-cyclohexene-1-carboxylate + CO2 (R08165, EC 2.2.1.9). Catalysed by 2-succinyl-5-enolpyruvyl-6-hydroxy-3-cyclohexene-1-carboxylate synthase: menD (QQS42_12285).
3. 2-Succinyl-5-enolpyruvyl-6-hydroxy-3-cyclohexene-1-carboxylate => (1R,6R)-6-Hydroxy-2-succinylcyclohexa-2,4-diene-1-carboxylate. Reaction R08166. No gene is listed for this step.
4. (1R,6R)-6-Hydroxy-2-succinylcyclohexa-2,4-diene-1-carboxylate => 2-Succinylbenzoate. 2-Succinylbenzoate + H2O <=> (1R,6R)-6-Hydroxy-2-succinylcyclohexa-2,4-diene-1-carboxylate (R04031, EC 4.2.1.113). Catalysed by o-succinylbenzoate synthase: QQS42_12295.
5. 2-Succinylbenzoate => 2-Succinylbenzoyl-CoA. ATP + 2-Succinylbenzoate + CoA <=> AMP + Diphosphate + 2-Succinylbenzoyl-CoA (R04030, EC 6.2.1.26). Catalysed by o-succinylbenzoate---CoA ligase: QQS42_12470.
6. 2-Succinylbenzoyl-CoA <=> 1,4-Dihydroxy-2-naphthoyl-CoA. 2-Succinylbenzoyl-CoA <=> 1,4-Dihydroxy-2-naphthoyl-CoA + H2O (R07263, EC 4.1.3.36). Catalysed by naphthoate synthase: QQS42_12465.
7. 1,4-Dihydroxy-2-naphthoyl-CoA => 1,4-Dihydroxy-2-naphthoate. 1,4-Dihydroxy-2-naphthoyl-CoA + H2O <=> 1,4-Dihydroxy-2-naphthoate + CoA (R07262, EC 3.1.2.28). Catalysed by 1,4-dihydroxy-2-naphthoyl-CoA hydrolase: QQS42_17135.
8. 1,4-Dihydroxy-2-naphthoate + all-trans-Polyprenyl diphosphate => Demethylmenaquinol. all-trans-Polyprenyl diphosphate + 1,4-Dihydroxy-2-naphthoate <=> Demethylmenaquinol + Diphosphate + CO2 (R10757, EC 2.5.1.74). Catalysed by 1,4-dihydroxy-2-naphthoate polyprenyltransferase: QQS42_12475.
9. Demethylmenaquinol => Menaquinol. Demethylmenaquinol + S-Adenosyl-L-methionine <=> Menaquinol + S-Adenosyl-L-homocysteine (R09736, EC 2.1.1.163). Catalysed by demethylmenaquinone methyltransferase / 2-methoxy-6-polyprenyl-1,4-benzoquinol methylase: QQS42_00625.

[Further reactions]
* 2-Methoxy-6-all-trans-polyprenyl-1,4-benzoquinol => 5-Methoxy-2-methyl-3-(all-trans-polyprenyl)benzene-1,4-diol. S-Adenosyl-L-methionine + 2-Methoxy-6-all-trans-polyprenyl-1,4-benzoquinol <=> S-Adenosyl-L-homocysteine + 5-Methoxy-2-methyl-3-(all-trans-polyprenyl)benzene-1,4-diol (R09737, EC 2.1.1.201). Catalysed by demethylmenaquinone methyltransferase / 2-methoxy-6-polyprenyl-1,4-benzoquinol methylase: QQS42_00625.
* Phylloquinone => Phylloquinol. Phylloquinone + NADH + H+ <=> Phylloquinol + NAD+ (R03816, EC 1.6.5.2). Catalysed by NAD(P)H dehydrogenase (quinone): QQS42_16630, QQS42_01400.
* Menaquinone => Menaquinol. Menaquinone + H+ + NADH <=> Menaquinol + NAD+ (R02964, EC 1.6.5.2). Catalysed by NAD(P)H dehydrogenase (quinone): QQS42_16630, QQS42_01400.
* 2-Polyprenyl-6-methoxy-1,4-benzoquinone + S-Adenosyl-L-methionine <=> 2-Polyprenyl-3-methyl-6-methoxy-1,4-benzoquinone + S-Adenosyl-L-homocysteine (R08774). Catalysed by demethylmenaquinone methyltransferase / 2-methoxy-6-polyprenyl-1,4-benzoquinol methylase: QQS42_00625.

This pathway is Ubiquinone and other terpenoid-quinone biosynthesis - Glutamicibacter nicotianae.
KEGG pathway gnc00130
Class: Metabolism > Metabolism of cofactors and vitamins
